L-lysine biosynthesis via DAP pathway in Saccharicrinis carchari

Class: Amino-acid biosynthesis. Proteins placed by automatic annotation (unreviewed entries).

Sub-pathway: (S)-tetrahydrodipicolinate from L-aspartate
Step 1 of 4: aspartate kinase (EC 2.7.2.4). Genes: SAMN06265379_103143 (A0A521CH83), SAMN06265379_103371 (A0A521CPQ2), SAMN06265379_110136 (A0A521ETK5)
  L-aspartate + ATP = 4-phospho-L-aspartate + ADP [RHEA:23776]
Step 1 of 4: aspartate kinase (EC 2.7.2.4); homoserine dehydrogenase (EC 1.1.1.3). Genes: SAMN06265379_101414 (A0A521AUM0)
  L-aspartate + ATP = 4-phospho-L-aspartate + ADP [RHEA:23776]
  L-homoserine + NADP(+) = L-aspartate 4-semialdehyde + NADPH + H(+) [RHEA:15761]
  L-homoserine + NAD(+) = L-aspartate 4-semialdehyde + NADH + H(+) [RHEA:15757]
Step 2 of 4: aspartate-semialdehyde dehydrogenase (EC 1.2.1.11). Genes: asd (SAMN06265379_10310, A0A521CD31)
  L-aspartate 4-semialdehyde + phosphate + NADP(+) = 4-phospho-L-aspartate + NADPH + H(+) [RHEA:24284]
Step 3 of 4: 4-hydroxy-tetrahydrodipicolinate synthase (EC 4.3.3.7). Genes: dapA (SAMN06265379_110125, A0A521ETD8)
  L-aspartate 4-semialdehyde + pyruvate = (2S,4S)-4-hydroxy-2,3,4,5-tetrahydrodipicolinate + H2O + H(+) [RHEA:34171]

Sub-pathway: DL-2,6-diaminopimelate from LL-2,6-diaminopimelate
Step 1 of 1: diaminopimelate epimerase (EC 5.1.1.7). Genes: dapF (SAMN06265379_101786, A0A521B832)
  (2S,6S)-2,6-diaminopimelate = meso-2,6-diaminopimelate [RHEA:15393]

Sub-pathway: L-lysine from DL-2,6-diaminopimelate
Step 1 of 1: diaminopimelate decarboxylase (EC 4.1.1.20). Genes: lysA (SAMN06265379_103144, A0A521CH94)
  meso-2,6-diaminopimelate + H(+) = L-lysine + CO2 [RHEA:15101]
